Organism: Vitis vinifera

Inferred computationally, by protein orthology, from the curated rice pathway; names of forms and residue numbers follow that pathway's proteins.

Steps in order:

(1) S-methyl-L-methionine+L-homocysteine->L-methionine
Reaction: LHCYS + SMM → L-Met
Takes place in: cytosol
Catalysed by: homocysteine S-methyltransferase, S-adenosylmethionine-homocysteine S-methyltransferase activity (EC 2.1.1.10)
Where:
  LHCYS = L-homocysteine
  SMM = S-methyl-L-methionine zwitterion
  L-Met = L-methionine zwitterion
  homocysteine S-methyltransferase = any of Vitvi01g00286, Vitvi05g00539
Follows, from another pathway: cystathionine beta-lyase
Next: step 2

(2) Methionine S-methyltransferase
Reaction: L-Met + AdoMet → AdoHcy + SMM
Takes place in: cytosol
Catalysed by: Vitvi12g02139, methionine S-methyltransferase activity (EC 2.1.1.12)
Where:
  AdoMet = S-adenosyl-L-methionine zwitterion
  AdoHcy = S-adenosyl-L-homocysteine zwitterion
Next: step 1

Genes (3): Vitvi01g00286, Vitvi05g00539, Vitvi12g02139

Name of the pathway: S-methylmethionine cycle
Plant Reactome R-VVN-1119349; GO: S-methylmethionine cycle (GO:0033528)

Parent pathway: Amino acid metabolism